EMBL GEMs Acinetobacter soli GFJ2: Lipopolysaccharide Biosynthesis / Recycling
Organism: Acinetobacter soli GFJ2
16 reactions and 14 genes.
The model file names no subsystems; reactions are grouped by the subsystem or pathway that their identifiers have in BiGG, VMH, KEGG or MetaCyc, so a group may be only a fragment of its pathway.

1. 3-deoxy -D-manno-octulosonic -acid 8-phosphate synthase, EC 2.5.1.55
   D-Arabinose 5-phosphate + H2O + Phosphoenolpyruvate → 3-Deoxy-D-manno-octulosonate 8-phosphate + Phosphate  (cytosol)
   Genes: kdsA

2. 3-deoxy-manno-octulosonate-8-phosphatase, EC 3.1.3.45
   H2O + 3-Deoxy-D-manno-octulosonate 8-phosphate → 3-Deoxy-D-manno-2-octulosonate + Phosphate  (cytosol)
   Genes: WP_076032356.1

3. 3-deoxy-manno-octulosonate cytidylyltransferase, EC 2.7.7.38
   CTP + 3-Deoxy-D-manno-2-octulosonate → CMP-3-deoxy-D-manno-octulosonate + Diphosphate  (cytosol)
   Genes: WP_076032175.1

4. 3-deoxy-D-manno-octulosonic acid transferase, EC 2.4.99.12
   CMP-3-deoxy-D-manno-octulosonate + 2,3,2'3'-Tetrakis(beta-hydroxymyristoyl)-D-glucosaminyl-1,6-beta-D-glucosamine 1,4'-bisphosphate → CMP + H+ + KDO-lipid IV(A)  (cytosol)
   Genes: WP_081408851.1

5. 3-deoxy-D-manno-octulosonic acid transferase, EC 2.4.99.13
   CMP-3-deoxy-D-manno-octulosonate + KDO-lipid IV(A) → CMP + H+ + KDO(2)-lipid IV(A)  (cytosol)
   Genes: WP_081408851.1

6. Endotoxin Synthesis (lauroyl transferase), EC 2.3.1.241
   Dodecanoyl-ACP (n-C12:0ACP) + KDO(2)-lipid IV(A) → Acyl carrier protein + KDO(2)-lipid IV(A) with laurate  (cytosol)
   Genes: WP_076033456.1

7. UDP-N-acetylglucosamine acyltransferase, EC 2.3.1.129
   (R)-3-Hydroxytetradecanoyl-[acyl-carrier protein] + UDP-N-acetyl-D-glucosamine ⇌ Acyl carrier protein + UDP-3-O-(3-hydroxytetradecanoyl)-N-acetylglucosamine  (cytosol)
   Genes: WP_076032694.1 or (acpP and WP_076032694.1)

8. UDP-3-O-acetylglucosamine deacetylase, EC 3.5.1.108
   H2O + UDP-3-O-(3-hydroxytetradecanoyl)-N-acetylglucosamine → Acetate + UDP-3-O-(3-hydroxytetradecanoyl)-D-glucosamine  (cytosol)
   Genes: lpxC

9. UDP-3-O-(3-hydroxymyristoyl)glucosamine acyltransferase, EC 2.3.1.191
   (R)-3-Hydroxytetradecanoyl-[acyl-carrier protein] + UDP-3-O-(3-hydroxytetradecanoyl)-D-glucosamine → Acyl carrier protein + H+ + UDP-2,3-bis(3-hydroxytetradecanoyl)glucosamine  (cytosol)
   Genes: WP_076032696.1

10. Lipid A disaccaride synthase, EC 2.4.1.182
   2,3-Bis(3-hydroxytetradecanoyl)-beta-D-glucosaminyl 1-phosphate + UDP-2,3-bis(3-hydroxytetradecanoyl)glucosamine → H+ + Lipid A Disaccharide + UDP  (cytosol)
   Genes: WP_076032240.1

11. Tetraacyldisaccharide 4'kinase, EC 2.7.1.130
   ATP + Lipid A Disaccharide → ADP + H+ + 2,3,2'3'-Tetrakis(beta-hydroxymyristoyl)-D-glucosaminyl-1,6-beta-D-glucosamine 1,4'-bisphosphate  (cytosol)
   Genes: WP_076032174.1

12. UDP-sugar hydrolase, EC 3.6.1.54
   H2O + UDP-2,3-bis(3-hydroxytetradecanoyl)glucosamine → 2 H+ + 2,3-Bis(3-hydroxytetradecanoyl)-beta-D-glucosaminyl 1-phosphate + UMP  (cytosol)
   Genes: WP_076032542.1

13. Endotoxin Synthesis (myristoyl transferase), EC 2.3.1.243
   KDO(2)-lipid IV(A) with laurate + Myristoyl-ACP (n-C14:0ACP) → Acyl carrier protein + KDO(2)-lipid (A)  (cytosol)

14. Lipid A transport via ABC system (periplasm)
   ATP [cytosol] + H2O [cytosol] + KDO(2)-lipid (A) [cytosol] → ADP [cytosol] + H+ [cytosol] + Phosphate [cytosol] + KDO(2)-lipid (A) [periplasm]
   Genes: WP_076032510.1

15. Phosphoethanolamine transferase (c-C16:1)
   KDO(2)-lipid (A) + Phosphatidylethanolamine (dihexadec-9enoyl, n-C16:1) → 1,2-Diacyl-sn-glycerol (dihexadec-9-enoyl, n-C16:1) + Phosphoethanolamine KDO(2)-lipid (A)  (periplasm)
   Genes: WP_076032676.1

16. Phosphoethanolamine lipid A transport via vector (periplasm to extracellular)
   Phosphoethanolamine KDO(2)-lipid (A) [periplasm] → Phosphoethanolamine KDO(2)-lipid (A) [extracellular space]

Genes: WP_076033456.1, WP_076032175.1, WP_076032356.1, kdsA, WP_076032510.1, WP_076032240.1, WP_081408851.1, WP_076032676.1, WP_076032174.1, WP_076032696.1, WP_076032694.1, acpP, lpxC, WP_076032542.1